Carbohydrate-active enzymes of one genome, by CAZy family (locus or protein name [GenBank protein]).
Glycoside Hydrolases (GH) in 23 proteins; GlycosylTransferases (GT) in 27 proteins; Carbohydrate Esterases (CE) in 2 proteins; Carbohydrate-Binding Modules (CBM) in 6 proteins

GH1
  MUA89_12235 [UXV15308.1]
  MUA89_12410 [UXV15337.1]
  MUA89_00330 [UXV15716.1]
  MUA89_07710 (LacG) [UXV14457.1]
GH2
  MUA89_01910 (UidA) [UXV16011.1]
GH4
  MUA89_12680 [UXV15387.1]
GH13
  MUA89_03350 [UXV16977.1]
  MUA89_13840 (TreC) [UXV15586.1]
GH20
  MUA89_00820 [UXV15807.1]
GH25
  MUA89_12960 [UXV17060.1]
GH31
  MUA89_05145 [UXV16580.1]
GH32
  MUA89_04335 [UXV16455.1]
GH35
  MUA89_12625 [UXV15377.1]
GH73
  MUA89_02740 [UXV16156.1]
  MUA89_09725 [UXV17031.1]
  MUA89_05625 [UXV16994.1]
GH170
  MUA89_01935 [UXV16015.1]
  MUA89_02590 [UXV16128.1]
GHnc
  MUA89_10400 [UXV14962.1]
  MUA89_01615 [UXV15956.1]
  MUA89_04250 [UXV16439.1]
  MUA89_12525 [UXV15358.1]
  MUA89_11075 [UXV15088.1]
GT2
  MUA89_09605 [UXV14814.1]
  MUA89_08610 [UXV14624.1]
  MUA89_08675 [UXV14637.1]
  MUA89_01690 [UXV15969.1]
  MUA89_09660 [UXV14825.1]
  MUA89_08360 [UXV14579.1]
  MUA89_09635 [UXV14820.1]
  MUA89_01680 (fragment) [UXV15967.1]
  MUA89_00835 (PgaC) [UXV15810.1]
  MUA89_01675 (fragment) [UXV15966.1]
GT4
  MUA89_01670 (fragment) [UXV16962.1]
  MUA89_01650 (fragment) [UXV15963.1]
  MUA89_09625 [UXV14818.1]
  MUA89_01595 [UXV15953.1]
  MUA89_09590 [UXV14811.1]
  MUA89_07350 (BshA) [UXV14393.1]
  MUA89_09580 [UXV14809.1]
  MUA89_00630 (GtfA) [UXV15772.1]
GT8
  MUA89_00635 (GtfB) (fragment) [UXV15773.1]
GT26
  MUA89_09700 [UXV14833.1]
GT28
  MUA89_10205 [UXV14924.1]
  MUA89_07550 [UXV14427.1]
GT51
  MUA89_07395 [UXV14402.1]
  MUA89_05885 [UXV16713.1]
  MUA89_04880 (SgtB) [UXV16555.1]
GT119
  MUA89_03820 [UXV16363.1]
  MUA89_09255 [UXV14747.1]
CE4
  MUA89_00845 (IcaB) [UXV15812.1]
CE9
  MUA89_05210 (NagA) [UXV16592.1]
CBM50
  MUA89_10675 [UXV15012.1]
  MUA89_07215 [UXV14367.1]
CBM50+CBM50
  MUA89_02505 [UXV16112.1]
  MUA89_11510 [UXV15171.1]
  MUA89_03775 [UXV16354.1]
CBM50+CBM50+CBM50
  MUA89_03390 [UXV16278.1]

Together, these records describe Mammaliicoccus sciuri IVB6225.